AGORA2 Bacillus thuringiensis ERR2230164: Exchange/demand reaction
Organism: Bacillus thuringiensis ERR2230164
168 reactions and 126 genes.

1. Demand for ATP, Cytosolic
   ATP + H2O => ADP + H+ + phosphate  (cytosol)

2. DNA replication
   => DNA replication  (cytosol)
   Genes: ERR2230164.contigs.RAST.CDS.2430 and ERR2230164.contigs.RAST.CDS.5567 and ERR2230164.contigs.RAST.CDS.2855 and ERR2230164.contigs.RAST.CDS.6038 and ERR2230164.contigs.RAST.CDS.1430 and ERR2230164.contigs.RAST.CDS.2429 and (ERR2230164.contigs.RAST.CDS.159 or ERR2230164.contigs.RAST.CDS.2854) and (ERR2230164.contigs.RAST.CDS.5817 or ERR2230164.contigs.RAST.CDS.357) and (ERR2230164.contigs.RAST.CDS.435 or ERR2230164.contigs.RAST.CDS.137 or ERR2230164.contigs.RAST.CDS.5148 or ERR2230164.contigs.RAST.CDS.4713 or ERR2230164.contigs.RAST.CDS.5481) and ERR2230164.contigs.RAST.CDS.6042 and ERR2230164.contigs.RAST.CDS.5376 and ERR2230164.contigs.RAST.CDS.6117 and (ERR2230164.contigs.RAST.CDS.5598 or ERR2230164.contigs.RAST.CDS.1699) and ERR2230164.contigs.RAST.CDS.5790 and (ERR2230164.contigs.RAST.CDS.6022 or ERR2230164.contigs.RAST.CDS.3473) and ERR2230164.contigs.RAST.CDS.6043 and ERR2230164.contigs.RAST.CDS.1003 and (ERR2230164.contigs.RAST.CDS.5361 or ERR2230164.contigs.RAST.CDS.4052) and (ERR2230164.contigs.RAST.CDS.6039 or ERR2230164.contigs.RAST.CDS.2530 or ERR2230164.contigs.RAST.CDS.886) and unknown gene and ERR2230164.contigs.RAST.CDS.4032 and ERR2230164.contigs.RAST.CDS.6116 and unknown gene

3. Protein biosynthesis
   => Protein biosynthesis  (cytosol)
   Genes: ERR2230164.contigs.RAST.CDS.4034 and ERR2230164.contigs.RAST.CDS.1131 and ERR2230164.contigs.RAST.CDS.5835 and ERR2230164.contigs.RAST.CDS.1145 and ERR2230164.contigs.RAST.CDS.1010 and ERR2230164.contigs.RAST.CDS.5013 and unknown gene and ERR2230164.contigs.RAST.CDS.2869 and ERR2230164.contigs.RAST.CDS.1125 and ERR2230164.contigs.RAST.CDS.5382 and ERR2230164.contigs.RAST.CDS.6023 and ERR2230164.contigs.RAST.CDS.6348 and ERR2230164.contigs.RAST.CDS.1123 and ERR2230164.contigs.RAST.CDS.1130 and ERR2230164.contigs.RAST.CDS.5065 and unknown gene and ERR2230164.contigs.RAST.CDS.1558 and (ERR2230164.contigs.RAST.CDS.3484 or ERR2230164.contigs.RAST.CDS.4006) and ERR2230164.contigs.RAST.CDS.6018 and ERR2230164.contigs.RAST.CDS.1122 and ERR2230164.contigs.RAST.CDS.1136 and ERR2230164.contigs.RAST.CDS.1115 and (ERR2230164.contigs.RAST.CDS.5027 or ERR2230164.contigs.RAST.CDS.4524) and ERR2230164.contigs.RAST.CDS.1116 and ERR2230164.contigs.RAST.CDS.5080 and ERR2230164.contigs.RAST.CDS.6037 and ERR2230164.contigs.RAST.CDS.1424 and ERR2230164.contigs.RAST.CDS.3978 and (ERR2230164.contigs.RAST.CDS.5547 or ERR2230164.contigs.RAST.CDS.5625) and ERR2230164.contigs.RAST.CDS.1114 and (ERR2230164.contigs.RAST.CDS.5820 or ERR2230164.contigs.RAST.CDS.5157) and ERR2230164.contigs.RAST.CDS.1107 and ERR2230164.contigs.RAST.CDS.4042 and ERR2230164.contigs.RAST.CDS.1144 and ERR2230164.contigs.RAST.CDS.1127 and ERR2230164.contigs.RAST.CDS.1150 and ERR2230164.contigs.RAST.CDS.1049 and ERR2230164.contigs.RAST.CDS.5582 and ERR2230164.contigs.RAST.CDS.1133 and ERR2230164.contigs.RAST.CDS.1151 and ERR2230164.contigs.RAST.CDS.1126 and ERR2230164.contigs.RAST.CDS.1121 and ERR2230164.contigs.RAST.CDS.5823 and ERR2230164.contigs.RAST.CDS.5401 and ERR2230164.contigs.RAST.CDS.1106 and ERR2230164.contigs.RAST.CDS.1162 and ERR2230164.contigs.RAST.CDS.1137 and ERR2230164.contigs.RAST.CDS.1112 and ERR2230164.contigs.RAST.CDS.1135 and ERR2230164.contigs.RAST.CDS.5369 and (ERR2230164.contigs.RAST.CDS.3785 or ERR2230164.contigs.RAST.CDS.4630) and ERR2230164.contigs.RAST.CDS.5836 and ERR2230164.contigs.RAST.CDS.5028 and ERR2230164.contigs.RAST.CDS.1128 and ERR2230164.contigs.RAST.CDS.5067 and ERR2230164.contigs.RAST.CDS.2870 and ERR2230164.contigs.RAST.CDS.6021 and ERR2230164.contigs.RAST.CDS.1134 and ERR2230164.contigs.RAST.CDS.1139 and ERR2230164.contigs.RAST.CDS.1129 and ERR2230164.contigs.RAST.CDS.5568 and ERR2230164.contigs.RAST.CDS.1035 and (ERR2230164.contigs.RAST.CDS.4381 or ERR2230164.contigs.RAST.CDS.2151) and ERR2230164.contigs.RAST.CDS.1138 and ERR2230164.contigs.RAST.CDS.1132 and ERR2230164.contigs.RAST.CDS.5837 and ERR2230164.contigs.RAST.CDS.1160 and ERR2230164.contigs.RAST.CDS.1152 and ERR2230164.contigs.RAST.CDS.1124 and ERR2230164.contigs.RAST.CDS.5365 and unknown gene and (ERR2230164.contigs.RAST.CDS.3479 or ERR2230164.contigs.RAST.CDS.3172) and ERR2230164.contigs.RAST.CDS.1140 and ERR2230164.contigs.RAST.CDS.5822 and ERR2230164.contigs.RAST.CDS.1141 and ERR2230164.contigs.RAST.CDS.4389 and ERR2230164.contigs.RAST.CDS.2868

4. RNA transcription
   => RNA transcription  (cytosol)
   Genes: unknown gene and (ERR2230164.contigs.RAST.CDS.1148 or ERR2230164.contigs.RAST.CDS.1402) and ERR2230164.contigs.RAST.CDS.6014 and ERR2230164.contigs.RAST.CDS.6015 and (ERR2230164.contigs.RAST.CDS.5393 or ERR2230164.contigs.RAST.CDS.5907) and ERR2230164.contigs.RAST.CDS.1113 and ERR2230164.contigs.RAST.CDS.5599 and ERR2230164.contigs.RAST.CDS.4051 and ERR2230164.contigs.RAST.CDS.1147 and unknown gene and ERR2230164.contigs.RAST.CDS.6036 and ERR2230164.contigs.RAST.CDS.6704 and ERR2230164.contigs.RAST.CDS.5368

Boundary reactions, cytosol, leaves the system: 4-Hydroxy-benzyl alcohol; 5-deoxyribose; 5-Methylthio-D-ribose; Hydroquinone; Biotin.

Boundary reactions, cytosol, both ways: 4,5-dihydroxy-2,3-pentanedione; Produced biomass; Peptidoglycan polymer (n-1 subunits).

Boundary reactions, extracellular space, both ways: meso-2,6-Diaminoheptanedioate; 2-Hydroxyphenylacetate; (3,4-dihydroxyphenyl)acetate; 3-Hydroxyphenylacetate; 4-Aminobutanoate; L-cysteate(1-); Tyr-194 of apo-glycogenin protein (primer for glycogen synthesis); Acetate; Acetoacetate; Acetaldehyde; N-acetyl-D-glucosamine; (R)-Acetoin; Adenosine; D-alanine; L-alanine; L-alanyl-L-aspartate; L-alanyl-L-glutamine; L-alanyl-L-glutamate; L-alanylglycine; L-alanyl-L-histidine; L-alanyl-L-leucine; L-alanyl-L-threonine; Arbutin; L-arginine; Arsenobetaine; arsenite; arsenate; L-aspartate; (R)-3-hydroxybutyrate; Biotin; Butyrate; butanesulfonate; benzoate; Benzamide; calcium(2+); Cadmium; cellobiose; L-cysteinylglycine; Choline; Citrate; Chloride; Carbon dioxide; Co2+; crotonobetaine; Cu2+; Cytidine; 2-deoxyadenosine; Deoxycytidine; Dextrin; Deoxyguanosine; Deoxyinosine; 2-deoxy-D-ribose; Deoxyuridine; ethanesulfonate; Ethanol; Fe2+; Fe3+; Ferrichrome; Formate; D-Fructose; galactitol; D-Glucosamine; gamma-butyrobetaine; glycolaldehyde; D-glucose; D-gluconate; L-glutamine; L-glutamate; Glycine; Glycyl-L-asparagine; Glycyl-L-aspartate; glycine betaine; Glycerol; Glycerol 3-phosphate; Gly-Cys; Glycyl-L-glutamine; Glycyl-L-glutamate; glycogen, structure 2 (glycogenin-1,6-{7[1,4-Glc], 4[1,4-Glc]}); glycogen, structure 4 (glycogenin-1,6-{2[1,4-Glc], [1,4-Glc]}); glycogen, structure 5 (glycogenin-2[1,4-Glc]); Glycylleucine; Glycyl-L-methionine; Glycylphenylalanine; Glycylproline; Glycyl-L-tyrosine; proton; Water; hexanesulfonate; Hg2+; L-histidine; Hypoxanthine; L-isoleucine; Inosine; Isethionic acid; potassium; L-lactate; L-leucine; L-lysine; Maltose; Maltohexaose; maltotriose; D-Mannose; D-Methionine; L-methionine; L-methionyl-L-alanine; L-methionine-R-sulfoxide; L-Methionine Sulfoxide; magnesium; Mn2+; D-Mannitol; Molybdate; 3-(n-Morpholino)Propanesulfonic Acid; methanesulfonate; Sodium; Ammonium; nickel; NMN; Nitrite; Nitrate; O2; octadecanoate (n-C18:0); Ornithine; oxalate(2-); Lead; L-phenylalanine; Protoheme; hydrogenphosphate; (R)-Pantothenate; Diphosphate; L-proline; Putrescine; D-ribose; Riboflavin; Salicin; D-glucitol; D-serine; L-serine; sulfate; Spermidine; starch, structure 1 (1,6-{7[1,4-Glc], 4[1,4-Glc]}); starch, structure 2 (1,6-{2[1,4-Glc], [1,4-Glc]}); Succinate; Sucrose; sulfoacetate; Taurine; Thiamin; Thymidine; Trehalose; thiosulfate(2-); L-tyrosine.

Boundary reactions, extracellular space, both ways: uracil; Urea; Uridine; L-valine; Xanthine; Zinc.

Genes: ERR2230164.contigs.RAST.CDS.2430, ERR2230164.contigs.RAST.CDS.5567, ERR2230164.contigs.RAST.CDS.2855, ERR2230164.contigs.RAST.CDS.6038, ERR2230164.contigs.RAST.CDS.1430, ERR2230164.contigs.RAST.CDS.2429, ERR2230164.contigs.RAST.CDS.159, ERR2230164.contigs.RAST.CDS.2854, ERR2230164.contigs.RAST.CDS.5817, ERR2230164.contigs.RAST.CDS.357, ERR2230164.contigs.RAST.CDS.435, ERR2230164.contigs.RAST.CDS.137, ERR2230164.contigs.RAST.CDS.5148, ERR2230164.contigs.RAST.CDS.4713, ERR2230164.contigs.RAST.CDS.5481, ERR2230164.contigs.RAST.CDS.6042, ERR2230164.contigs.RAST.CDS.5376, ERR2230164.contigs.RAST.CDS.6117, ERR2230164.contigs.RAST.CDS.5598, ERR2230164.contigs.RAST.CDS.1699, ERR2230164.contigs.RAST.CDS.5790, ERR2230164.contigs.RAST.CDS.6022, ERR2230164.contigs.RAST.CDS.3473, ERR2230164.contigs.RAST.CDS.6043, ERR2230164.contigs.RAST.CDS.1003, ERR2230164.contigs.RAST.CDS.5361, ERR2230164.contigs.RAST.CDS.4052, ERR2230164.contigs.RAST.CDS.6039, ERR2230164.contigs.RAST.CDS.2530, ERR2230164.contigs.RAST.CDS.886, ERR2230164.contigs.RAST.CDS.4032, ERR2230164.contigs.RAST.CDS.6116, ERR2230164.contigs.RAST.CDS.4034, ERR2230164.contigs.RAST.CDS.1131, ERR2230164.contigs.RAST.CDS.5835, ERR2230164.contigs.RAST.CDS.1145, ERR2230164.contigs.RAST.CDS.1010, ERR2230164.contigs.RAST.CDS.5013, ERR2230164.contigs.RAST.CDS.2869, ERR2230164.contigs.RAST.CDS.1125, ERR2230164.contigs.RAST.CDS.5382, ERR2230164.contigs.RAST.CDS.6023, ERR2230164.contigs.RAST.CDS.6348, ERR2230164.contigs.RAST.CDS.1123, ERR2230164.contigs.RAST.CDS.1130, ERR2230164.contigs.RAST.CDS.5065, ERR2230164.contigs.RAST.CDS.1558, ERR2230164.contigs.RAST.CDS.3484, ERR2230164.contigs.RAST.CDS.4006, ERR2230164.contigs.RAST.CDS.6018, ERR2230164.contigs.RAST.CDS.1122, ERR2230164.contigs.RAST.CDS.1136, ERR2230164.contigs.RAST.CDS.1115, ERR2230164.contigs.RAST.CDS.5027, ERR2230164.contigs.RAST.CDS.4524, ERR2230164.contigs.RAST.CDS.1116, ERR2230164.contigs.RAST.CDS.5080, ERR2230164.contigs.RAST.CDS.6037, ERR2230164.contigs.RAST.CDS.1424, ERR2230164.contigs.RAST.CDS.3978, ERR2230164.contigs.RAST.CDS.5547, ERR2230164.contigs.RAST.CDS.5625, ERR2230164.contigs.RAST.CDS.1114, ERR2230164.contigs.RAST.CDS.5820, ERR2230164.contigs.RAST.CDS.5157, ERR2230164.contigs.RAST.CDS.1107, ERR2230164.contigs.RAST.CDS.4042, ERR2230164.contigs.RAST.CDS.1144, ERR2230164.contigs.RAST.CDS.1127, ERR2230164.contigs.RAST.CDS.1150, ERR2230164.contigs.RAST.CDS.1049, ERR2230164.contigs.RAST.CDS.5582, ERR2230164.contigs.RAST.CDS.1133, ERR2230164.contigs.RAST.CDS.1151, ERR2230164.contigs.RAST.CDS.1126, ERR2230164.contigs.RAST.CDS.1121, ERR2230164.contigs.RAST.CDS.5823, ERR2230164.contigs.RAST.CDS.5401, ERR2230164.contigs.RAST.CDS.1106, ERR2230164.contigs.RAST.CDS.1162, ERR2230164.contigs.RAST.CDS.1137, ERR2230164.contigs.RAST.CDS.1112, ERR2230164.contigs.RAST.CDS.1135, ERR2230164.contigs.RAST.CDS.5369, ERR2230164.contigs.RAST.CDS.3785, ERR2230164.contigs.RAST.CDS.4630, ERR2230164.contigs.RAST.CDS.5836, ERR2230164.contigs.RAST.CDS.5028, ERR2230164.contigs.RAST.CDS.1128, ERR2230164.contigs.RAST.CDS.5067, ERR2230164.contigs.RAST.CDS.2870, ERR2230164.contigs.RAST.CDS.6021, ERR2230164.contigs.RAST.CDS.1134, ERR2230164.contigs.RAST.CDS.1139, ERR2230164.contigs.RAST.CDS.1129, ERR2230164.contigs.RAST.CDS.5568, ERR2230164.contigs.RAST.CDS.1035, ERR2230164.contigs.RAST.CDS.4381, ERR2230164.contigs.RAST.CDS.2151, ERR2230164.contigs.RAST.CDS.1138, ERR2230164.contigs.RAST.CDS.1132, ERR2230164.contigs.RAST.CDS.5837, ERR2230164.contigs.RAST.CDS.1160, ERR2230164.contigs.RAST.CDS.1152, ERR2230164.contigs.RAST.CDS.1124, ERR2230164.contigs.RAST.CDS.5365, ERR2230164.contigs.RAST.CDS.3479, ERR2230164.contigs.RAST.CDS.3172, ERR2230164.contigs.RAST.CDS.1140, ERR2230164.contigs.RAST.CDS.5822, ERR2230164.contigs.RAST.CDS.1141, ERR2230164.contigs.RAST.CDS.4389, ERR2230164.contigs.RAST.CDS.2868, ERR2230164.contigs.RAST.CDS.1148, ERR2230164.contigs.RAST.CDS.1402, ERR2230164.contigs.RAST.CDS.6014, ERR2230164.contigs.RAST.CDS.6015, ERR2230164.contigs.RAST.CDS.5393, ERR2230164.contigs.RAST.CDS.5907, ERR2230164.contigs.RAST.CDS.1113, ERR2230164.contigs.RAST.CDS.5599, ERR2230164.contigs.RAST.CDS.4051, ERR2230164.contigs.RAST.CDS.1147, ERR2230164.contigs.RAST.CDS.6036, ERR2230164.contigs.RAST.CDS.6704, ERR2230164.contigs.RAST.CDS.5368